# Nicotinate and nicotinamide metabolism - Sphingomonas sp. KC8
KEGG pathway spkc00760
Organism: Sphingomonas sp. KC8 (Prokaryotes > Bacteria > Alphaproteobacteria > Sphingomonas)
Derived from the reference map by orthology, which does not show that the pathway is active here.
Class: Metabolism > Metabolism of cofactors and vitamins

NAD biosynthesis, aspartate => quinolinate => NAD (module M00115, complete in this genome)
Step 1: L-Aspartate => Iminoaspartate. L-Aspartate + Oxygen <=> Iminoaspartate + Hydrogen peroxide (R00481, EC 1.4.3.16). Catalysed by L-aspartate oxidase: KC8_14930. Alternatively: L-Aspartate + NAD+ <=> Iminoaspartate + NADH + H+ (R07410, EC 1.4.1.21). Catalysed by aspartate dehydrogenase: KC8_11550. Alternatively: L-Aspartate + NADP+ <=> Iminoaspartate + NADPH + H+ (R07407, EC 1.4.1.21). Catalysed by aspartate dehydrogenase: KC8_11550.
Step 2: Iminoaspartate => Quinolinate. Quinolinate + 2 H2O + Orthophosphate <=> Iminoaspartate + Glycerone phosphate (R04292, EC 2.5.1.72). Catalysed by quinolinate synthase: KC8_00160.
Step 3: Quinolinate => Nicotinate D-ribonucleotide. Nicotinate D-ribonucleotide + Diphosphate + CO2 <=> Quinolinate + 5-Phospho-alpha-D-ribose 1-diphosphate (R03348, EC 2.4.2.19). Catalysed by nicotinate-nucleotide pyrophosphorylase (carboxylating): KC8_00165.
Step 4: Nicotinate D-ribonucleotide <=> Deamino-NAD+. ATP + Nicotinate D-ribonucleotide <=> Diphosphate + Deamino-NAD+ (R03005, EC 2.7.7.18). Catalysed by nicotinate-nucleotide adenylyltransferase: KC8_07620.
Step 5: Deamino-NAD+ => NAD+. ATP + Deamino-NAD+ + Ammonia <=> AMP + Diphosphate + NAD+ (R00189, EC 6.3.1.5). Catalysed by NAD+ synthase: KC8_14390.

Further reactions
- Nicotinate D-ribonucleotide => Nicotinate D-ribonucleoside. Nicotinate D-ribonucleotide + H2O <=> Nicotinate D-ribonucleoside + Orthophosphate (R03346, EC 3.1.3.5). Catalysed by 5'/3'-nucleotidase: KC8_00230, KC8_05760, KC8_07335.
- Deamino-NAD+ => Nicotinate D-ribonucleotide. Deamino-NAD+ + H2O <=> AMP + Nicotinate D-ribonucleotide (R03004, EC 3.6.1.22, 3.6.1.9). Catalysed by NAD+ diphosphatase: KC8_18730; nucleoside triphosphate diphosphatase: KC8_02655.
- NAD+ => Nicotinamide D-ribonucleotide. NAD+ + H2O <=> AMP + Nicotinamide D-ribonucleotide (R00103, EC 3.6.1.22, 3.6.1.9). Catalysed by NAD+ diphosphatase: KC8_18730; nucleoside triphosphate diphosphatase: KC8_02655.
- Nicotinamide D-ribonucleotide <=> NAD+. ATP + Nicotinamide D-ribonucleotide <=> Diphosphate + NAD+ (R00137, EC 2.7.7.18). Catalysed by nicotinate-nucleotide adenylyltransferase: KC8_07620.
- NAD+ => NADP+. ATP + NAD+ <=> ADP + NADP+ (R00104, EC 2.7.1.23). Catalysed by NAD+ kinase: KC8_16375.
- NAD+ => Nicotinamide. NAD+ + Histone N6-acetyl-L-lysine + H2O <=> Nicotinamide + Histone-L-lysine + O-Acetyl-ADP-ribose + H+ (R10633, EC 2.3.1.286). Catalysed by NAD-dependent protein deacetylase/lipoamidase: KC8_03585.
- NAD+ => Nicotinamide. NAD+ + Protein N6-acetyl-L-lysine + H2O <=> Nicotinamide + Protein lysine + O-Acetyl-ADP-ribose + H+ (R10634, EC 2.3.1.286). Catalysed by NAD-dependent protein deacetylase/lipoamidase: KC8_03585.
- NAD+ <=> NADP+. NADPH + NAD+ + H+ <=> NADP+ + NADH + H+ (R13176, EC 7.1.1.1). Catalysed by proton-translocating NAD(P)+ transhydrogenase subunit alpha: KC8_17370, KC8_17375; proton-translocating NAD(P)+ transhydrogenase subunit beta: KC8_17380.
- Nicotinamide D-ribonucleotide => Nicotinate D-ribonucleotide. Nicotinamide D-ribonucleotide + H2O <=> Nicotinate D-ribonucleotide + Ammonia (R02322, EC 3.5.1.42). Catalysed by nicotinamide-nucleotide amidase: KC8_02605.
- Nicotinamide D-ribonucleotide => Nicotinamide-beta-riboside. Nicotinamide D-ribonucleotide + H2O <=> Nicotinamide-beta-riboside + Orthophosphate (R02323, EC 3.1.3.5). Catalysed by 5'/3'-nucleotidase: KC8_00230, KC8_05760, KC8_07335.

Compounds on the reference map, across all species
NAD+; NADP+; Pyruvate; Succinate; L-Aspartate; Glycerone phosphate; Fumarate; Nicotinamide; Propanoate; Succinate semialdehyde; Nicotinate; 4-Aminobutanoate; Nicotinamide D-ribonucleotide; Nicotine; Deamino-NAD+; 2,3-Dimethylmaleate; 6-Hydroxynicotinate; (S)-6-Hydroxynicotine; 2,5-Dihydroxypyridine; Nicotinate D-ribonucleotide; 6-Hydroxypseudooxynicotine; Maleic acid; Maleamate; Methylitaconate; 1-Methylnicotinamide; 2-Methyleneglutarate; (R)-6-Hydroxynicotine; 2,6-Dihydroxypyridine; Nicotinamide-beta-riboside; 2,3,6-Trihydroxypyridine; (2R,3S)-2,3-Dimethylmalate; Quinolinate; 6-Oxo-1,4,5,6-tetrahydronicotinate; Nicotinurate; Iminoaspartate; Nicotinate D-ribonucleoside; N1-Methyl-2-pyridone-5-carboxamide; N1-Methyl-4-pyridone-5-carboxamide; 1-Methylpyrrolinium; 2,6-Dihydroxynicotinate; 2,6-Dihydroxypseudooxynicotine; 4-Methylaminobutyrate; 2,6-Dihydroxy-N-methylmyosmine; Blue pigment; 2-Formylglutarate; (R)-Nicotine; (S)-2-(Hydroxymethyl)glutarate; N-Formylmaleamic acid; 4-Oxo-1-(3-pyridyl)-1-butanone; 3-Succinoylpyridine; 6-Hydroxy-3-succinoylpyridine; Pseudooxynicotine; 3,3'-Bipyridine-2,2',5,5',6,6'-hexol; 5-(N-Methyl-4,5-dihydro-1H-pyrrol-2-yl)pyridin-2-ol; N-Methylmyosmine

Modules complete in this genome
- NAD biosynthesis, aspartate => quinolinate => NAD (M00115)

Related pathways
- Citrate cycle (TCA cycle); Alanine, aspartate and glutamate metabolism; Tryptophan metabolism; Pyruvate metabolism; C5-Branched dibasic acid metabolism
